Organism: Physcomitrium patens
Source: MapMan bin assignment (MapMan store resource 542)

Genes assigned to this bin (1):
- pp3c22_12720v3.1

MapMan bin: Cell division > endoreduplication > somatic DNA topoisomerase VI complex > subunit TOP6B
Identifier: 13.9.1.2
Parent bin: Cell division > endoreduplication > somatic DNA topoisomerase VI complex
